Organism: Mus musculus
Source: Rat Genome Database disease ontology annotations
Evidence codes: ISO sequence orthology

Genes annotated directly (1):
- Tmem231 (transmembrane protein 231): ISO from OMIM; ISO from ClinVar PMID:16199547

Disease: Meckel syndrome 11
A Meckel syndrome that has material basis in homozygous mutation in the TMEM231 gene on chromosome 16q23.
Identifier: DOID:0061296
Synonyms: Meckel Syndrome, Type 11; MKS11
Parent terms: is a autosomal recessive disease; is a Meckel syndrome
